Organism: Litchfieldella anticariensis FP35 = DSM 16096. Proteins placed by automatic annotation (unreviewed entries).

Member: pyruvate, water dikinase (EC 2.7.9.2). Genes: L861_04390 (S2KVD9)
  pyruvate + ATP + H2O = phosphoenolpyruvate + AMP + phosphate + 2 H(+) [RHEA:11364]
Member: glucose-6-phosphate isomerase (EC 5.3.1.9). Genes: pgi (L861_11470, S2KGC4), pgi (L861_12020, S2KLG9), pgi (L861_02300, S2KUB3)
  alpha-D-glucose 6-phosphate = beta-D-fructose 6-phosphate [RHEA:11816]
Member: triose-phosphate isomerase (EC 5.3.1.1). Genes: L861_19525 (S2KMY9), tpiA (L861_07980, S2L5P2)
  D-glyceraldehyde 3-phosphate = dihydroxyacetone phosphate [RHEA:18585]
Member: phosphoenolpyruvate carboxykinase (ATP) (EC 4.1.1.49). Genes: pckA (L861_11755, S2KGI5)
  oxaloacetate + ATP = phosphoenolpyruvate + ADP + CO2 [RHEA:18617]

Pathway: gluconeogenesis (carbohydrate biosynthesis) in Litchfieldella anticariensis FP35 = DSM 16096.
